One subsystem of Gut microbiome atlas model msp_1266, a genome-scale metabolic model of [Acidiphilium] sp. CAG:727 (metagenomic species pangenome msp_1266): 16 reactions.
The model file names no subsystems; reactions are grouped by the subsystem or pathway that their identifiers have in BiGG, VMH, KEGG or MetaCyc, so a group may be only a fragment of its pathway.

reaction | equation | compartment | EC | gene rule | PMID
N-Carbamoylputrescine amidohydrolase | H2O + 2 H+ + N-Carbamoylputrescine → CO2 + NH3 + Putrescine | cytosol | 3.5.1.53 | - | -
Acetyl-CoA:alkane-alpha,omega-diamine N-acetyltransferase | Acetyl-CoA + Putrescine → CoA + H+ + N-Acetylputrescine | cytosol | 2.3.1.57 | - | -
N2-Acetyl-L-ornithine:2-oxoglutarate aminotransferase | 2-Oxoglutarate + N-Acetylornithine ⇌ L-Glutamate + 2-Acetamido-5-oxopentanoate | cytosol | 2.6.1.11 | - | -
ATP:L-glutamate 5-phosphotransferase | ATP + L-Glutamate + H+ ⇌ ADP + L-Glutamyl 5-phosphate | cytosol | 2.7.2.11 | - | -
Acetyl-CoA:L-glutamate N-acetyltransferase | Acetyl-CoA + L-Glutamate → CoA + H+ + N-Acetyl-L-glutamate | cytosol | 2.3.1.1 | - | -
N2-Acetyl-L-ornithine:L-glutamate N-acetyltransferase | L-Glutamate + N-Acetylornithine ⇌ Ornithine + N-Acetyl-L-glutamate | cytosol | 2.3.1.35 | - | -
L-Ornithine carboxy-lyase | Ornithine + H+ → CO2 + Putrescine | cytosol | 4.1.1.17 | - | -
L-Ornithine ammonia-lyase(cyclizing) | Ornithine → NH3 + H+ + L-Proline | cytosol | 4.3.1.12 | - | -
L-Proline:NAD+ 5-oxidoreductase | NAD + L-Proline ⇌ NADH + H+ + 1-Pyrroline-5-carboxylate | cytosol | 1.5.1.2 | - | -
L-Proline:NADP+ 5-oxidoreductase | NADP + L-Proline ⇌ NADPH + H+ + 1-Pyrroline-5-carboxylate | cytosol | 1.5.1.2 | - | -
Carbamoyl-phosphate:L-ornithine carbamoyltransferase | Ornithine + Carbamoylphosphate → Phosphate + 2 H+ + Citrulline | cytosol | 2.1.3.3 | - | -
L-Arginine,NADPH:oxygen oxidoreductase (nitric-oxide-forming) | 3 NADPH + 4 O2 + 2 L-Arginine + 3 H+ ⇌ 4 H2O + 3 NADP + 2 Citrulline + 2 NO | cytosol | 1.14.13.39 | - | -
ATP:N-acetyl-L-glutamate 5-phosphotransferase | ATP + H+ + N-Acetyl-L-glutamate ⇌ ADP + n-acetylglutamyl-phosphate | cytosol | 2.7.2.8 | - | -
N-Acetyl-L-glutamate-5-semialdehyde:NADP+ 5-oxidoreductase | NADP + Phosphate + 2-Acetamido-5-oxopentanoate ⇌ NADPH + n-acetylglutamyl-phosphate | cytosol | 1.2.1.38 | - | -
trans-4-Hydroxy-L-proline:NAD+ 5-oxidoreductase | NAD + trans-4-Hydroxy-L-proline ⇌ NADH + H+ + 3-Hydroxy-L-1-pyrroline-5-carboxylate | cytosol | 1.5.1.2, 1.5.1.12 | - | -
trans-4-Hydroxy-L-proline:NADP+ 5-oxidoreductase | NADP + trans-4-Hydroxy-L-proline ⇌ NADPH + H+ + 3-Hydroxy-L-1-pyrroline-5-carboxylate | cytosol | 1.5.1.2, 1.5.1.12 | - | -

Subsystem: Arginine and proline metabolism